Isoprenoid biosynthesis in Candidatus Roizmanbacteria bacterium

Genome GCA_016700135.1 (Other_Bacteria); 6 of 18 orthologous groups present.

- PksG, 3-hydroxy-3-methylglutaryl CoA synthase (COG3425; EC 2.3.3.10): IPM65_01020 (QQS44172.1, 278 aa), IPM65_01025 (QQS44173.1, 100 aa)
  acetoacetyl-CoA + acetyl-CoA + H2O = (3S)-3-hydroxy-3-methylglutaryl-CoA + CoA + H(+)
- HMG1, Hydroxymethylglutaryl-CoA reductase (COG1257; EC 1.1.1.34): IPM65_01035 (QQS44175.1, 54 aa), IPM65_01040 (QQS44702.1, 151 aa), IPM65_01045 (QQS44176.1, 160 aa)
  (R)-mevalonate + 2 NADP(+) + CoA = (3S)-3-hydroxy-3-methylglutaryl-CoA + 2 NADPH + 2 H(+)
- ERG12, Mevalonate kinase (COG1577; EC 2.7.1.36): IPM65_01005 (QQS44169.1, 316 aa)
  (R)-mevalonate + ATP = (R)-5-phosphomevalonate + ADP + H(+)
- MVD1, Mevalonate pyrophosphate decarboxylase (COG3407; EC 4.1.1.33): IPM65_00380 (QQS44053.1, 336 aa)
  (R)-5-diphosphomevalonate + ATP = isopentenyl diphosphate + ADP + CO2 + phosphate
- Idi, Isopentenyldiphosphate isomerase (COG1443; EC 5.3.3.2): IPM65_02105 (QQS44371.1, 179 aa)
  isopentenyl diphosphate = dimethylallyl diphosphate
- IspA, Geranylgeranyl pyrophosphate synthase (COG0142; EC 2.5.1.10): IPM65_04550 (QQS43398.1, 350 aa)
  isopentenyl diphosphate + (2E)-geranyl diphosphate = (2E,6E)-farnesyl diphosphate + diphosphate
Not found in this genome: GlpA (COG0578), GpsA (COG0240), DAK1 (COG2376), GldA (COG0371), ERG8 (COG3890), LldD (COG1304), Dxr (COG0743), IspD (COG1211), IspE (COG1947), IspF (COG0245), IspG (COG0821), IspH (COG0761)
